5-phospho-alpha-D-ribose 1-diphosphate biosynthesis in Phytoactinopolyspora halotolerans

Class: Metabolic intermediate biosynthesis. Proteins placed by automatic annotation (unreviewed entries).

Sub-pathway: 5-phospho-alpha-D-ribose 1-diphosphate from D-ribose 5-phosphate (route I)
Step 1 of 1: ribose-phosphate diphosphokinase (EC 2.7.6.1). Genes: prs (G1H10_05330, A0A6L9S4L8)
  D-ribose 5-phosphate + ATP = 5-phospho-alpha-D-ribose 1-diphosphate + AMP + H(+) [RHEA:15609]
